Threonine and Lysine Metabolism in Vibrio xiamenensis CGMCC 1 10228
Subsystem of EMBL GEMs Vibrio xiamenensis CGMCC 1 10228, a genome-scale metabolic model of Vibrio xiamenensis CGMCC 1 10228. It holds 13 reactions and 21 genes.
The model file names no subsystems; reactions are grouped by the subsystem or pathway that their identifiers have in BiGG, VMH, KEGG or MetaCyc, so a group may be only a fragment of its pathway.

- L-Aspartate + ATP ⇌ 4-Phospho-L-aspartate + ADP in the cytosol. Aspartate kinase (EC 2.7.2.4), encoded by WP_093270090.1 or WP_093273728.1 or WP_093274288.1 or WP_093274522.1 or WP_093277551.1.
- L-Aspartate 4-semialdehyde + NADP+ + Phosphate ⇌ 4-Phospho-L-aspartate + H+ + NADPH in the cytosol. Aspartate-semialdehyde dehydrogenase (EC 1.2.1.11), encoded by WP_093272093.1 or WP_093275665.1.
- L-Allo-threonine + NADP+ ⇌ L-2-Amino-3-oxobutanoate + H+ + NADPH in the cytosol. L-allo-threonine dehydrogenase (EC 1.1.1.381), encoded by WP_093272757.1.
- L-Homoserine + NADP+ ⇌ L-Aspartate 4-semialdehyde + H+ + NADPH in the cytosol. Homoserine dehydrogenase (NADPH) (EC 1.1.1.3), encoded by WP_093273728.1 or WP_093277551.1.
- L-Aspartate 4-semialdehyde + Pyruvate → 2,3-Dihydrodipicolinate + H+ + 2 H2O in the cytosol. Dihydrodipicolinate synthase, encoded by WP_093275465.1 or WP_093275964.1.
- 2,3-Dihydrodipicolinate + H+ + NADPH → NADP+ + 2,3,4,5-Tetrahydrodipicolinate in the cytosol. Dihydrodipicolinate reductase (NADPH) (EC 1.3.1.26), encoded by WP_093268196.1.
- H2O + Succinyl-CoA + 2,3,4,5-Tetrahydrodipicolinate → CoA + N-Succinyl-2-L-amino-6-oxoheptanedioate in the cytosol. Tetrahydrodipicolinate succinylase (EC 2.3.1.117), encoded by WP_093268319.1 or WP_093277625.1.
- 2-Oxoglutarate + N-Succinyl-LL-2,6-diaminoheptanedioate ⇌ L-Glutamate + N-Succinyl-2-L-amino-6-oxoheptanedioate in the cytosol. Succinyldiaminopimelate transaminase (EC 2.6.1.17), encoded by WP_093278462.1 or WP_093278977.1.
- ATP + L-Homoserine → ADP + H+ + O-Phospho-L-homoserine in the cytosol. Homoserine kinase (EC 2.7.1.39), encoded by WP_093273730.1.
- H2O + O-Phospho-L-homoserine → Phosphate + L-Threonine in the cytosol. Threonine synthase (EC 4.2.3.1), encoded by WP_093273732.1.
- H2O + N-Succinyl-LL-2,6-diaminoheptanedioate → LL-2,6-Diaminoheptanedioate + Succinate in the cytosol. Succinyl-diaminopimelate desuccinylase (EC 3.5.1.18), encoded by WP_093275472.1 or WP_093278569.1.
- LL-2,6-Diaminoheptanedioate ⇌ Meso-2,6-Diaminoheptanedioate in the cytosol. Diaminopimelate epimerase (EC 5.1.1.7), encoded by WP_093278607.1.
- Meso-2,6-Diaminoheptanedioate + H+ → CO2 + L-Lysine in the cytosol. Diaminopimelate decarboxylase (EC 4.1.1.20), encoded by WP_093278605.1.